Anaplerotic Reactions in Nocardia brevicatena NBRC 12119
Subsystem of EMBL GEMs Nocardia brevicatena NBRC 12119, a genome-scale metabolic model of Nocardia brevicatena NBRC 12119. It holds 8 reactions and 9 genes.
The model file names no subsystems; reactions are grouped by the subsystem or pathway that their identifiers have in BiGG, VMH, KEGG or MetaCyc, so a group may be only a fragment of its pathway.

1. Isocitrate lyase, EC 4.1.3.1
   Isocitrate => Glyoxylate + Succinate  (cytosol)
   Genes: WP_040838624.1

2. Malate synthase, EC 2.3.3.9
   Acetyl-CoA + Glyoxylate + H2O => Coenzyme A + H+ + L-Malate  (cytosol)
   Genes: WP_040835175.1

3. Malic enzyme (NAD), EC 1.1.1.39
   L-Malate + Nicotinamide adenine dinucleotide => CO2 + Nicotinamide adenine dinucleotide - reduced + Pyruvate  (cytosol)
   Genes: WP_083865084.1

4. Malic enzyme (NADP), EC 1.1.1.40
   L-Malate + Nicotinamide adenine dinucleotide phosphate => CO2 + Nicotinamide adenine dinucleotide phosphate - reduced + Pyruvate  (cytosol)
   Genes: WP_083865084.1

5. Inorganic diphosphatase, EC 3.6.1.1
   H2O + Diphosphate => H+ + 2 Phosphate  (cytosol)
   Genes: WP_040833001.1 or WP_040833653.1 or WP_040841826.1 or WP_083865117.1

6. Inorganic triphosphatase, EC 3.6.1.25
   H2O + Inorganic triphosphate => H+ + Phosphate + Diphosphate  (cytosol)
   Genes: WP_040833653.1 or WP_040841826.1

7. Phosphoenolpyruvate carboxylase, EC 4.1.1.31
   CO2 + H2O + Phosphoenolpyruvate => H+ + Oxaloacetate + Phosphate  (cytosol)
   Genes: WP_051162005.1

8. Phosphoenolpyruvate carboxykinase, EC 4.1.1.49
   ATP + Oxaloacetate => ADP + CO2 + Phosphoenolpyruvate  (cytosol)
   Genes: WP_040839106.1

Genes: WP_040838624.1, WP_040835175.1, WP_083865084.1, WP_040833001.1, WP_040833653.1, WP_040841826.1, WP_083865117.1, WP_051162005.1, WP_040839106.1